Organism: Gallus gallus

Inferred computationally, by protein orthology, from the curated human pathway; names of forms and residue numbers follow that pathway's proteins.

Steps, following the curated links (steps without a link are placed after those that make their inputs):

1. STING dimerization
Equation: 2 TMEM173 → STING:STING
Compartment: endoplasmic reticulum membrane
Activated by: K63polyUb-STING (TMEM173)
Where:
  STING:STING = complex of 2 TMEM173
  K63polyUb-STING (TMEM173): with ubiquitinylated lysine at 150
Evidence (PubMed): 19433799, 21947006, 22728658, 24622840, 22579474, 21813776, 21170271
Follows, from another pathway: STING ubiquitination by TRIM32 or TRIM56
Next: step 3, step 2
Leads on, in another pathway, to: STING recruits TBK1 and STAT6

2. STING binds cyclic GMP-AMP
Equation: STING:STING [endoplasmic reticulum membrane] + cGAMP [cytosol] → STING:cGAMP [cytoplasmic vesicle membrane]
Where:
  cGAMP = c-GMP-AMP(2-)
  STING:cGAMP = complex of STING:STING, cGAMP
Evidence (PubMed): 23258413, 23647843, 23258412, 22705373

3. STING binds c-di-GMP
Equation: STING:STING [endoplasmic reticulum membrane] + c-di-GMP [cytosol] → STING:c-di-GMP [cytoplasmic vesicle membrane]
Where:
  STING:c-di-GMP = complex of STING:STING, c-di-GMP
Evidence (PubMed): 18559423, 16920715, 19433799, 21947006, 22728658, 22705373, 21098106, 22579474, 22394562, 21813776, 21170271

4. DDX41 binds bacterial c-di-AMP, c-di-GMP
Equation: DDX41 + c-di-AMP, c-di-GMP → DDX41:c-di-AMP, c-di-GMP
Compartment: cytosol
Where:
  c-di-AMP, c-di-GMP = any of c-di-AMP, c-di-GMP
  c-di-AMP = cyclic purine dinucleotide
  DDX41:c-di-AMP, c-di-GMP = complex of DDX41, c-di-AMP, c-di-GMP
Evidence (PubMed): 23222971, 21892174, 23142775, 25704810

Members (sub-pathways included) (4): DDX41, STAT6, TBK1, TMEM173

Pathway: STING mediated induction of host immune responses
Reactome R-GGA-1834941; GO: positive regulation of type I interferon production (GO:0032481)

Parent pathway: Cytosolic sensors of pathogen-associated DNA
Sub-pathways:
- STAT6-mediated induction of chemokines

Evidence (PubMed): 20107183, 23604073, 23478444, 19433799, 21892174, 18724357, 20890285, 19776740, 22394562, 20871604, 22706339, 21947006, 22607800, 19926846, 23585680, 21820332